Organism: Kwoniella heveanensis BCC8398. Proteins placed by automatic annotation (unreviewed entries).

Sub-pathway: AMP from IMP
Step 1 of 2: adenylosuccinate synthase (EC 6.3.4.4). Genes: I316_05426 (A0A1B9GNY8)
  IMP + L-aspartate + GTP = N(6)-(1,2-dicarboxyethyl)-AMP + GDP + phosphate + 2 H(+) [RHEA:15753]
Step 2 of 2: adenylosuccinate lyase (EC 4.3.2.2). Genes: I316_03255 (A0A1B9GW03)
  N(6)-(1,2-dicarboxyethyl)-AMP = fumarate + AMP [RHEA:16853]
  (2S)-2-[5-amino-1-(5-phospho-beta-D-ribosyl)imidazole-4-carboxamido]succinate = 5-amino-1-(5-phospho-beta-D-ribosyl)imidazole-4-carboxamide + fumarate [RHEA:23920]

Pathway: AMP biosynthesis via de novo pathway (purine metabolism) in Kwoniella heveanensis BCC8398.
